Dimethylallyl diphosphate biosynthesis in Buceros rhinoceros silvestris

Class: Isoprenoid biosynthesis. Proteins placed by automatic annotation (unreviewed entries).

Sub-pathway: dimethylallyl diphosphate from isopentenyl diphosphate
Step 1 of 1: isopentenyl-diphosphate Delta-isomerase (EC 5.3.3.2). Genes: N320_09013 (A0A091HC36)
  isopentenyl diphosphate = dimethylallyl diphosphate [RHEA:23284]
